A KEGG organism pathway
Organism: Sodalis praecaptivus (Prokaryotes > Bacteria > Enterobacteria > Sodalis)
The steps and any description are KEGG's general ones. This genome's genes are matched to them by orthology.

Reactions
- Phosphatidylcholine => (9Z,12Z,15Z)-Octadecatrienoic acid. Phosphatidylcholine + H2O <=> 1-Acyl-sn-glycero-3-phosphocholine + (9Z,12Z,15Z)-Octadecatrienoic acid (R07859, EC 3.1.1.4). Catalysed by phospholipase A1/A2: pldA (Sant_0339).
- Phosphatidylcholine => (9Z,12Z,15Z)-Octadecatrienoic acid. Phosphatidylcholine + H2O <=> 2-Acyl-sn-glycero-3-phosphocholine + (9Z,12Z,15Z)-Octadecatrienoic acid (R07860, EC 3.1.1.32). Catalysed by phospholipase A1/A2: pldA.

Name of this pathway: alpha-Linolenic acid metabolism - Sodalis praecaptivus
KEGG pathway sod00592
Class: Metabolism > Lipid metabolism
